# Glyoxylate and dicarboxylate metabolism - Cornus florida (flowering dogwood)
KEGG pathway cflo00630
Organism: Cornus florida (flowering dogwood) (Eukaryotes > Plants > Eudicots > Dogwood family)
Projected from a reference pathway through KEGG orthologs, so not all of it need apply to this organism.
Only part of this genome's gene assignments is listed here.
Class: Metabolism > Carbohydrate metabolism

[Photorespiration (module M00532, partly present)]
(1) D-Ribulose 1,5-bisphosphate => 2-Phosphoglycolate + 3-Phospho-D-glycerate. Reaction R03140.
(2) 2-Phosphoglycolate => Glycolate. 2-Phosphoglycolate + H2O <=> Glycolate + Orthophosphate (R01334, EC 3.1.3.18). Catalysed by phosphoglycolate phosphatase: 132311643.
(3) Glycolate + Oxygen <=> Glyoxylate + Hydrogen peroxide (R00475, EC 1.1.3.15). Catalysed by (S)-2-hydroxy-acid oxidase: 132311655, 132311667.
(4) Hydrogen peroxide => Oxygen. Reaction R00009.
(5) From the product of step 3: Glyoxylate + L-Glutamate => 2-Oxoglutarate + Glycine. Glycine + 2-Oxoglutarate <=> Glyoxylate + L-Glutamate (R00372, EC 2.6.1.44). Catalysed by alanine-glyoxylate transaminase / (R)-3-amino-2-methylpropionate-pyruvate transaminase: 132283485; alanine-glyoxylate transaminase / serine-glyoxylate transaminase / serine-pyruvate transaminase: 132311477.
* Alternative to step 5: Glyoxylate => Glycine. L-Alanine + Glyoxylate <=> Pyruvate + Glycine (R00369, EC 2.6.1.44). Catalysed by alanine-glyoxylate transaminase / (R)-3-amino-2-methylpropionate-pyruvate transaminase: 132283485; alanine-glyoxylate transaminase / serine-glyoxylate transaminase / serine-pyruvate transaminase: 132311477.
(6) Glycine => L-Serine. Reaction R00945.
(7) L-Serine + Glyoxylate <=> Hydroxypyruvate + Glycine (R00588, EC 2.6.1.45). Catalysed by alanine-glyoxylate transaminase / serine-glyoxylate transaminase / serine-pyruvate transaminase: 132311477.
(8) Hydroxypyruvate => D-Glycerate. D-Glycerate + NAD+ <=> Hydroxypyruvate + NADH + H+ (R01388, EC 1.1.1.29). Catalysed by glycerate dehydrogenase: 132293840.
(9) D-Glycerate => 3-Phospho-D-glycerate. ATP + D-Glycerate <=> ADP + 3-Phospho-D-glycerate (R01514, EC 2.7.1.31). Catalysed by D-glycerate 3-kinase: 132283046.
(10) From the product of step 7: Glycine => Ammonia. Glycine + Tetrahydrofolate + NAD+ <=> 5,10-Methylenetetrahydrofolate + Ammonia + CO2 + NADH + H+ (R01221, EC 1.4.1.27). Catalysed by glycine cleavage system T protein (aminomethyltransferase): 132308370.

[Further reactions]
* Acetyl-CoA => Acetoacetyl-CoA. 2 Acetyl-CoA <=> CoA + Acetoacetyl-CoA (R00238, EC 2.3.1.9). Catalysed by acetyl-CoA C-acetyltransferase: 132307497.
* Isocitrate => Glyoxylate. Isocitrate <=> Succinate + Glyoxylate (R00479, EC 4.1.3.1). Catalysed by isocitrate/methylisocitrate lyase: 132310310.
* (S)-Malate <=> Oxaloacetate. (S)-Malate + NAD+ <=> Oxaloacetate + NADH + H+ (R00342, EC 1.1.1.37). Catalysed by malate dehydrogenase: 132283342.
* Glycolate <=> Glyoxylate. Glycolate + NAD+ <=> Glyoxylate + NADH + H+ (R00717, EC 1.1.1.29). Catalysed by glycerate dehydrogenase: 132293840.
* L-Glutamine + 2-Oxoglutarate => L-Glutamate. 2 L-Glutamate + 2 Oxidized ferredoxin <=> L-Glutamine + 2-Oxoglutarate + 2 Reduced ferredoxin + 2 H+ (R00021, EC 1.4.7.1). Catalysed by glutamate synthase (ferredoxin): 132313532.
* Acetate => Acetyl-CoA. ATP + Acetate + CoA <=> AMP + Diphosphate + Acetyl-CoA (R00235, EC 6.2.1.1). Catalysed by acetyl-CoA synthetase: 132286918; acetate/butyrate---CoA ligase: 132299903.
* N-Formylderivatives => Formate. Formamide + H2O <=> Formate + Ammonia (R00524, EC 3.5.1.49). Catalysed by formamidase: 132266982.
* N-Formylderivatives => Formate. 10-Formyltetrahydrofolate + H2O <=> Formate + Tetrahydrofolate (R00944, EC 3.5.1.10). Catalysed by formyltetrahydrofolate deformylase: 132282549.

[Modules complete in this genome]
* Glyoxylate cycle (M00012)
